A KEGG organism pathway
Organism: Candidatus Saccharibacteria bacterium RAAC3_TM7_1 (Prokaryotes > Bacteria > Bacteria incertae sedis > unclassified Saccharibacteria)
Genes are placed on KEGG's reference pathway by orthology. The organism may not use every step.

[Reaction sequence 1]
1) ADP => dADP. dADP + Thioredoxin disulfide + H2O <=> Thioredoxin + ADP (R02017, EC 1.17.4.1). Catalysed by ribonucleoside-diphosphate reductase alpha chain: nrdA (RAAC3_TM7C01G0361); ribonucleoside-diphosphate reductase beta chain: nrdF (RAAC3_TM7C01G0364).
2) dADP <=> dATP. ATP + dADP <=> ADP + dATP (R01137, EC 2.7.4.6). Catalysed by nucleoside-diphosphate kinase: RAAC3_TM7C01G0466.
3) New starting compound: GDP => dGDP. dGDP + Thioredoxin disulfide + H2O <=> GDP + Thioredoxin (R02019, EC 1.17.4.1). Catalysed by ribonucleoside-diphosphate reductase alpha chain: nrdA; ribonucleoside-diphosphate reductase beta chain: nrdF.
4) dGDP <=> dGTP. ATP + dGDP <=> ADP + dGTP (R01857, EC 2.7.4.6). Catalysed by nucleoside-diphosphate kinase: RAAC3_TM7C01G0466.
5) New starting compound: CDP => dCDP. dCDP + Thioredoxin disulfide + H2O <=> Thioredoxin + CDP (R02024, EC 1.17.4.1). Catalysed by ribonucleoside-diphosphate reductase alpha chain: nrdA; ribonucleoside-diphosphate reductase beta chain: nrdF.
6) dCDP => dCTP. ATP + dCDP <=> ADP + dCTP (R02326, EC 2.7.4.6). Catalysed by nucleoside-diphosphate kinase: RAAC3_TM7C01G0466.
7) New starting compound: UDP => dUDP. dUDP + Thioredoxin disulfide + H2O <=> Thioredoxin + UDP (R02018, EC 1.17.4.1). Catalysed by ribonucleoside-diphosphate reductase alpha chain: nrdA; ribonucleoside-diphosphate reductase beta chain: nrdF.
8) dUDP => dUTP. ATP + dUDP <=> ADP + dUTP (R02331, EC 2.7.4.6). Catalysed by nucleoside-diphosphate kinase: RAAC3_TM7C01G0466.

[Reaction sequence 2 (genes listed for only part of it)]
1) IMP => N6-(1,2-Dicarboxyethyl)-AMP. Reaction R01135. No gene is listed for this step.
2) N6-(1,2-Dicarboxyethyl)-AMP => AMP. Reaction R01083. No gene is listed for this step.
3) AMP <=> ADP. ATP + AMP <=> 2 ADP (R00127, EC 2.7.4.3). Catalysed by adenylate kinase: RAAC3_TM7C01G0209, RAAC3_TM7C01G0525.
4) ADP <=> ATP. ATP + NDP <=> ADP + Nucleoside triphosphate (R00331, EC 2.7.4.6). Catalysed by nucleoside-diphosphate kinase: RAAC3_TM7C01G0466.

[Reaction sequence 3 (genes listed for only part of it)]
1) IMP => Xanthosine 5'-phosphate. Reaction R01130. No gene is listed for this step.
2) Xanthosine 5'-phosphate => GMP. Reaction R01230 or R01231. No gene is listed for this step.
3) GMP <=> GDP. ATP + GMP <=> ADP + GDP (R00332, EC 2.7.4.8). Catalysed by guanylate kinase: RAAC3_TM7C01G0667.
4) GDP <=> GTP. ATP + GDP <=> ADP + GTP (R00330, EC 2.7.4.6). Catalysed by nucleoside-diphosphate kinase: RAAC3_TM7C01G0466.

[Further reactions]
- 2-(Formamido)-N1-(5'-phosphoribosyl)acetamidine => Aminoimidazole ribotide. ATP + 2-(Formamido)-N1-(5'-phosphoribosyl)acetamidine <=> ADP + Orthophosphate + Aminoimidazole ribotide (R04208, EC 6.3.3.1). Catalysed by phosphoribosylformylglycinamidine cyclo-ligase: RAAC3_TM7C01G0954.
- Adenosine => Inosine. Adenosine + H2O <=> Inosine + Ammonia (R01560, EC 3.5.4.4). Catalysed by purine-nucleoside/S-methyl-5'-thioadenosine phosphorylase / adenosine deaminase: RAAC3_TM7C01G0063.
- Inosine <=> Hypoxanthine. Inosine + Orthophosphate <=> Hypoxanthine + alpha-D-Ribose 1-phosphate (R01863, EC 2.4.2.1). Catalysed by purine-nucleoside/S-methyl-5'-thioadenosine phosphorylase / adenosine deaminase: RAAC3_TM7C01G0063.
- Guanosine <=> Guanine. Guanosine + Orthophosphate <=> Guanine + alpha-D-Ribose 1-phosphate (R02147, EC 2.4.2.1). Catalysed by purine-nucleoside/S-methyl-5'-thioadenosine phosphorylase / adenosine deaminase: RAAC3_TM7C01G0063.
- Hypoxanthine => IMP. IMP + Diphosphate <=> Hypoxanthine + 5-Phospho-alpha-D-ribose 1-diphosphate (R01132, EC 2.4.2.8). Catalysed by hypoxanthine phosphoribosyltransferase: RAAC3_TM7C01G0414.
- dAMP <=> dADP. ATP + dAMP <=> ADP + dADP (R01547, EC 2.7.4.3). Catalysed by adenylate kinase: RAAC3_TM7C01G0209, RAAC3_TM7C01G0525.
- Adenosine <=> Adenine. Adenosine + Orthophosphate <=> Adenine + alpha-D-Ribose 1-phosphate (R01561, EC 2.4.2.1). Catalysed by purine-nucleoside/S-methyl-5'-thioadenosine phosphorylase / adenosine deaminase: RAAC3_TM7C01G0063.
- Xanthine => Xanthosine 5'-phosphate. Xanthosine 5'-phosphate + Diphosphate <=> Xanthine + 5-Phospho-alpha-D-ribose 1-diphosphate (R02142, EC 2.4.2.8). Catalysed by hypoxanthine phosphoribosyltransferase: RAAC3_TM7C01G0414.
- Carbamoyl phosphate => HCO3- + Ammonia. ATP + Ammonia + HCO3- <=> ADP + Carbamoyl phosphate + H2O (R00150, EC 2.7.2.2). Catalysed by carbamate kinase: RAAC3_TM7C01G0377.
- Guanine => GMP. GMP + Diphosphate <=> Guanine + 5-Phospho-alpha-D-ribose 1-diphosphate (R01229, EC 2.4.2.8). Catalysed by hypoxanthine phosphoribosyltransferase: RAAC3_TM7C01G0414.
- dGTP => dGMP. dGTP + H2O <=> dGMP + Diphosphate (R01855, EC 3.6.1.-). Catalysed by XTP/dITP diphosphohydrolase: RAAC3_TM7C01G0009.
- dGMP <=> dGDP. ATP + dGMP <=> ADP + dGDP (R02090, EC 2.7.4.8). Catalysed by guanylate kinase: RAAC3_TM7C01G0667.
- dZMP => dZDP. dZMP + ATP <=> dZDP + ADP (R12852, EC 2.7.4.8). Catalysed by guanylate kinase: RAAC3_TM7C01G0667.
- dZDP => dZTP. dZDP + ATP <=> dZTP + ADP (R12853, EC 2.7.4.6). Catalysed by nucleoside-diphosphate kinase: RAAC3_TM7C01G0466.
- GTP => Guanosine 3'-diphosphate 5'-triphosphate. ATP + GTP <=> AMP + Guanosine 3'-diphosphate 5'-triphosphate (R00429, EC 2.7.6.5). Catalysed by GTP diphosphokinase / guanosine-3',5'-bis(diphosphate) 3'-diphosphatase: RAAC3_TM7C01G0868.
- Guanosine 3',5'-bis(diphosphate) <=> GDP. Guanosine 3',5'-bis(diphosphate) + H2O <=> GDP + Diphosphate (R00336, EC 3.1.7.2). Catalysed by GTP diphosphokinase / guanosine-3',5'-bis(diphosphate) 3'-diphosphatase: RAAC3_TM7C01G0868.
- IDP <=> ITP. ATP + IDP <=> ADP + ITP (R00722, EC 2.7.4.6). Catalysed by nucleoside-diphosphate kinase: RAAC3_TM7C01G0466.
- ITP => IMP. ITP + H2O <=> IMP + Diphosphate (R00720, EC 3.6.1.66). Catalysed by XTP/dITP diphosphohydrolase: RAAC3_TM7C01G0009.
- ADP-ribose => D-Ribose 5-phosphate. ADP-ribose + H2O <=> AMP + D-Ribose 5-phosphate (R01054, EC 3.6.1.13, 3.6.1.-). Catalysed by ADP-ribose diphosphatase: RAAC3_TM7C01G0399, RAAC3_TM7C01G0851.
- XTP => Xanthosine 5'-phosphate. XTP + H2O <=> Xanthosine 5'-phosphate + Diphosphate (R02720, EC 3.6.1.66). Catalysed by XTP/dITP diphosphohydrolase: RAAC3_TM7C01G0009.
- dIDP <=> dITP. ATP + dIDP <=> ADP + dITP (R03530, EC 2.7.4.6). Catalysed by nucleoside-diphosphate kinase: RAAC3_TM7C01G0466.
- dITP => 2'-Deoxyinosine 5'-phosphate. dITP + H2O <=> 2'-Deoxyinosine 5'-phosphate + Diphosphate (R03531, EC 3.6.1.66). Catalysed by XTP/dITP diphosphohydrolase: RAAC3_TM7C01G0009.

The pathway described above: Purine metabolism - Candidatus Saccharibacteria bacterium RAAC3_TM7_1
KEGG pathway sbe00230
Class: Metabolism > Nucleotide metabolism

[Modules complete in this genome]
- Deoxyribonucleotide biosynthesis, ADP/GDP/CDP/UDP => dATP/dGTP/dCTP/dUTP (M00053)
